Multi-process regulation > RAM (Regulation of Ace2 and Morphogenesis) signalling > protein kinase component (NDR)
Citrus clementina, MapMan bin assignment (PLAZA 5.0)

Identifier: 27.12.1
Parent bin: Multi-process regulation > RAM (Regulation of Ace2 and Morphogenesis) signalling

Genes assigned to this bin (5):
- LOC18042463 (serine/threonine-protein kinase tricorner)
- LOC18032109 (serine/threonine-protein kinase tricorner)
- LOC18049330 (serine/threonine-protein kinase 38)
- LOC18055756 (serine/threonine-protein kinase tricorner)
- LOC18056077 (serine/threonine-protein kinase tricorner)
